# Carotenoid biosynthesis - Neisseria macacae
KEGG pathway nmb00906
Organism: Neisseria macacae (Prokaryotes > Bacteria > Betaproteobacteria > Neisseria)
Genes are placed on KEGG's reference pathway by orthology. The organism may not use every step.
Only part of this genome's gene assignments is listed here.
Class: Metabolism > Metabolism of terpenoids and polyketides

Reactions
  Geranylgeranyl diphosphate => Prephytoene diphosphate. 2 Geranylgeranyl diphosphate <=> Diphosphate + Prephytoene diphosphate (R02065, EC 2.5.1.32). Catalysed by 15-cis-phytoene synthase: hpnD (MON40_06320).
  Prephytoene diphosphate => 15-cis-Phytoene. Prephytoene diphosphate <=> Diphosphate + 15-cis-Phytoene (R04218, EC 2.5.1.32). Catalysed by 15-cis-phytoene synthase: hpnD.
  Prephytoene diphosphate => 15-cis-Phytoene. Prephytoene diphosphate <=> all-trans-Phytoene + Diphosphate (R07270, EC 2.5.1.32). Catalysed by 15-cis-phytoene synthase: hpnD.
